Non-phosphorylated Entner-Doudoroff pathway in Marinimicrobium C6131

Genome GCF_026153455.1 (Gammaproteobacteria); 7 of 11 orthologous groups present.

- Gld, Glucose 1-dehydrogenase (COG2303; EC 1.1.5.9): OOT55_RS08005 (WP_265368569.1, 563 aa), OOT55_RS13610 (WP_265366395.1, 561 aa), OOT55_RS14060 (WP_265366477.1, 573 aa), OOT55_RS15155 (WP_265366683.1, 561 aa)
- Gnl, Gluconolactonase (COG3386; EC 3.1.1.17): OOT55_RS05585 (WP_265368143.1, 352 aa), OOT55_RS13160 (WP_265366311.1, 1281 aa), OOT55_RS14170 (WP_265366499.1, 303 aa)
- GntK, Gluconate kinase (COG3265; EC 2.7.1.12): OOT55_RS08800 (WP_265368716.1, 174 aa), OOT55_RS15820 (WP_265366806.1, 182 aa)
- GntF, Gluconate kinase (COG1070; EC 2.7.1.12): OOT55_RS02555 (WP_265367597.1, 469 aa), OOT55_RS15055 (WP_265366663.1, 499 aa)
- Gad, Gluconate dehydratase (COG4948; EC 4.2.1.39): OOT55_RS02490 (WP_265367584.1, 527 aa), OOT55_RS15825 (WP_265366807.1, 402 aa), OOT55_RS15835 (WP_265366809.1, 402 aa), OOT55_RS17720 (WP_265367147.1, 402 aa)
- CutA, Glyceraldehyde dehydrogenase large chain (COG1529; EC 1.2.99.8): OOT55_RS10420 (WP_265365813.1, 768 aa), OOT55_RS10585 (WP_265365844.1, 755 aa), OOT55_RS10620 (WP_265365849.1, 733 aa)
- CutC, Glyceraldehyde dehydrogenase small chain (COG2080; EC 1.2.99.8): OOT55_RS10415 (WP_265365812.1, 164 aa), OOT55_RS10590 (WP_024461204.1, 151 aa), OOT55_RS10615 (WP_265365848.1, 162 aa)
Not found in this genome: Gdh (COG1063), CutB (COG1319), GckA (COG2379), GarK (COG1929)
